Thiamine diphosphate biosynthesis in Urbifossiella limnaea

Class: Cofactor biosynthesis. Proteins placed by automatic annotation (unreviewed entries).

Sub-pathway: thiamine phosphate from 4-amino-2-methyl-5-diphosphomethylpyrimidine and 4-methyl-5-(2-phosphoethyl)-thiazole
Step 1 of 1: thiamine phosphate synthase (EC 2.5.1.3). Genes: thiE (ETAA1_34010, A0A517XVC6)
  2-(2-carboxy-4-methylthiazol-5-yl)ethyl phosphate + 4-amino-2-methyl-5-(diphosphooxymethyl)pyrimidine + 2 H(+) = thiamine phosphate + CO2 + diphosphate [RHEA:47848]
  2-[(2R,5Z)-2-carboxy-4-methylthiazol-5(2H)-ylidene]ethyl phosphate + 4-amino-2-methyl-5-(diphosphooxymethyl)pyrimidine + 2 H(+) = thiamine phosphate + CO2 + diphosphate [RHEA:47844]
  4-methyl-5-(2-phosphooxyethyl)-thiazole + 4-amino-2-methyl-5-(diphosphooxymethyl)pyrimidine + H(+) = thiamine phosphate + diphosphate [RHEA:22328]

Sub-pathway: thiamine diphosphate from thiamine phosphate
Step 1 of 1: thiamine-phosphate kinase (EC 2.7.4.16). Genes: thiL (ETAA1_11110, A0A517XNW9)
  thiamine phosphate + ATP = thiamine diphosphate + ADP [RHEA:15913]

Not placed at a step:
Member: phosphomethylpyrimidine synthase (EC 4.1.99.17). Genes: thiC (ETAA1_22880, A0A517XS51)
  5-amino-1-(5-phospho-beta-D-ribosyl)imidazole + S-adenosyl-L-methionine = 4-amino-2-methyl-5-(phosphooxymethyl)pyrimidine + CO + 5'-deoxyadenosine + formate + L-methionine + 3 H(+) [RHEA:24840]
Member: thiazole synthase (EC 2.8.1.10). Genes: thiG (ETAA1_51400, A0A517Y0C1)
  [ThiS sulfur-carrier protein]-C-terminal-Gly-aminoethanethioate + 2-iminoacetate + 1-deoxy-D-xylulose 5-phosphate = [ThiS sulfur-carrier protein]-C-terminal Gly-Gly + 2-[(2R,5Z)-2-carboxy-4-methylthiazol-5(2H)-ylidene]ethyl phosphate + 2 H2O + H(+) [RHEA:26297]
